A KEGG organism pathway
Organism: Thermococcus cleftensis (Prokaryotes > Archaea > Methanobacteriota > Thermococcus)
Projected from a reference pathway through KEGG orthologs, so not all of it need apply to this organism.

Reaction sequence 1 (genes listed for only part of it):
(1) Propanoyl-CoA => (S)-Methylmalonyl-CoA. Reaction R01859. No gene is listed for this step.
(2) (S)-Methylmalonyl-CoA <=> (R)-Methylmalonyl-CoA. (R)-Methylmalonyl-CoA <=> (S)-Methylmalonyl-CoA (R02765, EC 5.1.99.1). Catalysed by methylmalonyl-CoA/ethylmalonyl-CoA epimerase: CL1_1611.
(3) (R)-Methylmalonyl-CoA <=> Succinyl-CoA (R00833, EC 5.4.99.2). Catalysed by methylmalonyl-CoA mutase, N-terminal domain: CL1_1571; methylmalonyl-CoA mutase, C-terminal domain: CL1_1609.

Further reactions:
- Propanoate <=> Propanoyl-CoA. ATP + Propanoate + CoA <=> ADP + Orthophosphate + Propanoyl-CoA (R00920, EC 6.2.1.13). Catalysed by acetate---CoA ligase (ADP-forming) subunit alpha: CL1_1036, CL1_1416, CL1_1587, CL1_1667; acetate---CoA ligase (ADP-forming) subunit beta: CL1_0374, CL1_1666.
- Propanoyl-CoA => 2-Oxobutanoate. 2 Oxidized ferredoxin + 2-Oxobutanoate + CoA <=> 2 Reduced ferredoxin + Propanoyl-CoA + CO2 + 2 H+ (R01199, EC 1.2.7.1). Catalysed by pyruvate ferredoxin oxidoreductase alpha subunit: CL1_1244; pyruvate ferredoxin oxidoreductase beta subunit: CL1_1243; pyruvate ferredoxin oxidoreductase delta subunit: CL1_1245; 2-oxoisovalerate/pyruvate ferredoxin oxidoreductase gamma subunit: CL1_1249.
- beta-Alanine <=> 3-Oxopropanoate. beta-Alanine + 2-Oxoglutarate <=> 3-Oxopropanoate + L-Glutamate (R00908, EC 2.6.1.19). Catalysed by 4-aminobutyrate aminotransferase: CL1_0205, CL1_1122.

Compounds on the reference map, across all species:
Acetyl-CoA; Succinate; Thiamin diphosphate; Malonyl-CoA; Succinyl-CoA; beta-Alanine; Propanoyl-CoA; 2-Oxobutanoate; Glycerone phosphate; Propanoate; (S)-Lactate; 3-Oxopropanoate; (S)-Lactaldehyde; Propanal; Acrylic acid; Methylglyoxal; Propane-1,2-diol; (S)-Methylmalonyl-CoA; Propynoate; Lactoyl-CoA; Propenoyl-CoA; 3-Hydroxypropanoate; (R)-Methylmalonyl-CoA; Methylmalonate; 2-Methylcitrate; beta-Alanyl-CoA; Propanoyl phosphate; (Z)-But-2-ene-1,2,3-tricarboxylate; (2S,3R)-3-Hydroxybutane-1,2,3-tricarboxylate; Hydroxyacetone; 3-Hydroxypropionyl-CoA; Propane-1-ol; Propionyladenylate; 2-Hydroxybutanoic acid; 3-Oxopropionyl-CoA; (S)-Methylmalonate semialdehyde; Enzyme N6-(lipoyl)lysine; Enzyme N6-(dihydrolipoyl)lysine; 2-(alpha-Hydroxypropyl)thiamine diphosphate; Enzyme N6-(S-propyldihydrolipoyl)lysine; 2-Methyl-trans-aconitate

Name of this pathway: Propanoate metabolism - Thermococcus cleftensis
KEGG pathway thm00640
Class: Metabolism > Carbohydrate metabolism

Related pathways:
- Glycolysis / Gluconeogenesis; Citrate cycle (TCA cycle); Glycine, serine and threonine metabolism; Cysteine and methionine metabolism; Valine, leucine and isoleucine degradation; beta-Alanine metabolism; Pyruvate metabolism; Pantothenate and CoA biosynthesis
